Aminobenzoate degradation in Olsenella sp. Marseille-P2300 (metagenomic species pangenome msp_0873)
Subsystem of Gut microbiome atlas model msp_0873, a genome-scale metabolic model of Olsenella sp. Marseille-P2300 (metagenomic species pangenome msp_0873). It holds 5 reactions.
The model file names no subsystems; reactions are grouped by the subsystem or pathway that their identifiers have in BiGG, VMH, KEGG or MetaCyc, so a group may be only a fragment of its pathway.

- H2O + Benzoyl phosphate → Phosphate + 2 H+ + Benzoate in the cytosol. Benzoyl phosphate phosphohydrolase (EC 3.6.1.7), no gene assigned.
- 2 NADH + O2 + 2 H+ + Anthranilyl-CoA → H2O + 2 NAD + 2-Amino-5-oxo-cyclohex-1-enecarboxy-CoA in the cytosol. anthranilyl-CoA,NADH:oxygen oxidoreductase (de-aromatizing) (EC 1.14.13.40), no gene assigned.
- 2 NADPH + O2 + 2 H+ + Anthranilyl-CoA → H2O + 2 NADP + 2-Amino-5-oxo-cyclohex-1-enecarboxy-CoA in the cytosol. anthranilyl-CoA,NADH:oxygen oxidoreductase (de-aromatizing) (EC 1.14.13.40), no gene assigned.
- NADPH + H+ + Chinone → NADP + Quinol in the cytosol. NADPH:p-benzoquinone oxidoreductase (EC 1.6.5.6, 1.6.5.2), no gene assigned.
- H2O + Benzamide → NH3 + Benzoate in the cytosol. Acylamide aminohydrolase (EC 3.5.1.4), no gene assigned.